Fatty acid beta-oxidation in Nocardia mexicana

Class: Lipid metabolism. Proteins placed by automatic annotation (unreviewed entries).

Member: enoyl-CoA hydratase (EC 4.2.1.17); 3-hydroxyacyl-CoA dehydrogenase (EC 1.1.1.35). Genes: DFR68_11872 (A0A370GJB8)
  a (3S)-3-hydroxyacyl-CoA = a (2E)-enoyl-CoA + H2O [RHEA:16105]
  a (3S)-3-hydroxyacyl-CoA + NAD(+) = a 3-oxoacyl-CoA + NADH + H(+) [RHEA:22432]
  a 4-saturated-(3S)-3-hydroxyacyl-CoA = a (3E)-enoyl-CoA + H2O [RHEA:20724]
Other members. Genes: DFR68_109101 (A0A370GTT1)
